Threonine and Lysine Metabolism in Gracilibacillus ureilyticus CGMCC 1 7727
Subsystem of EMBL GEMs Gracilibacillus ureilyticus CGMCC 1 7727, a genome-scale metabolic model of Gracilibacillus ureilyticus CGMCC 1 7727. It holds 14 reactions and 15 genes.
The model file names no subsystems; reactions are grouped by the subsystem or pathway that their identifiers have in BiGG, VMH, KEGG or MetaCyc, so a group may be only a fragment of its pathway.

- L-Aspartate + ATP ⇌ 4-Phospho-L-aspartate + ADP in the cytosol. Aspartate kinase (EC 2.7.2.4), encoded by WP_089738002.1 or WP_089738490.1.
- L-Aspartate 4-semialdehyde + NADP+ + Phosphate ⇌ 4-Phospho-L-aspartate + H+ + NADPH in the cytosol. Aspartate-semialdehyde dehydrogenase (EC 1.2.1.11), encoded by WP_089738822.1.
- L-Allo-threonine + NADP+ ⇌ L-2-Amino-3-oxobutanoate + H+ + NADPH in the cytosol. L-allo-threonine dehydrogenase (EC 1.1.1.381), encoded by WP_089742308.1 or WP_089743542.1.
- L-Homoserine + NADP+ ⇌ L-Aspartate 4-semialdehyde + H+ + NADPH in the cytosol. Homoserine dehydrogenase (NADPH) (EC 1.1.1.3), encoded by WP_089740889.1.
- L-Aspartate 4-semialdehyde + Pyruvate → 2,3-Dihydrodipicolinate + H+ + 2 H2O in the cytosol. Dihydrodipicolinate synthase, encoded by WP_089738195.1.
- 2,3-Dihydrodipicolinate + H+ + NADPH → NADP+ + 2,3,4,5-Tetrahydrodipicolinate in the cytosol. Dihydrodipicolinate reductase (NADPH) (EC 1.3.1.26), encoded by WP_089738848.1.
- H2O + Succinyl-CoA + 2,3,4,5-Tetrahydrodipicolinate → CoA + N-Succinyl-2-L-amino-6-oxoheptanedioate in the cytosol. Tetrahydrodipicolinate succinylase (EC 2.3.1.117), encoded by WP_089741068.1.
- 2-Oxoglutarate + N-Succinyl-LL-2,6-diaminoheptanedioate ⇌ L-Glutamate + N-Succinyl-2-L-amino-6-oxoheptanedioate in the cytosol. Succinyldiaminopimelate transaminase (EC 2.6.1.17), no gene assigned.
- ATP + L-Homoserine → ADP + H+ + O-Phospho-L-homoserine in the cytosol. Homoserine kinase (EC 2.7.1.39), encoded by WP_089740886.1.
- H2O + O-Phospho-L-homoserine → Phosphate + L-Threonine in the cytosol. Threonine synthase (EC 4.2.3.1), encoded by WP_089740887.1.
- H2O + N-Succinyl-LL-2,6-diaminoheptanedioate → LL-2,6-Diaminoheptanedioate + Succinate in the cytosol. Succinyl-diaminopimelate desuccinylase (EC 3.5.1.18), encoded by WP_089739496.1.
- LL-2,6-Diaminoheptanedioate ⇌ Meso-2,6-Diaminoheptanedioate in the cytosol. Diaminopimelate epimerase (EC 5.1.1.7), encoded by WP_089740881.1.
- Meso-2,6-Diaminoheptanedioate + H+ → CO2 + L-Lysine in the cytosol. Diaminopimelate decarboxylase (EC 4.1.1.20), encoded by WP_089738429.1.
- H+ + L-Lysine → 1,5-Diaminopentane + CO2 in the cytosol. Lysine decarboxylase (EC 4.1.1.18), encoded by WP_089744007.1.